One subsystem of EMBL GEMs Thermus caliditerrae YIM 77777, a genome-scale metabolic model of Thermus caliditerrae YIM 77777: 36 reactions and 16 genes.
The model file names no subsystems; reactions are grouped by the subsystem or pathway that their identifiers have in BiGG, VMH, KEGG or MetaCyc, so a group may be only a fragment of its pathway.

1. Calcium / sodium antiporter (1:1)
   Calcium [cytosol] + Sodium [periplasm] <-> Sodium [cytosol] + Calcium [periplasm]
   Genes: WP_038046206.1

2. Chloride transport out via proton antiport (2:1) (periplasm)
   H+ [cytosol] + 2 Chloride [periplasm] -> 2 Chloride [cytosol] + H+ [periplasm]
   Genes: WP_081914473.1

3. Fe-enterobactin transport via ABC system (periplasm), EC 3.6.3.34
   ATP [cytosol] + H2O [cytosol] + Fe-enterobactin [periplasm] -> ADP [cytosol] + Fe-enterobactin [cytosol] + H+ [cytosol] + Phosphate [cytosol]

4. Fe-enterobactin reduction (Fe(III)-unloading)
   FADH2 + 2 Fe-enterobactin -> 2 Enterochelin + FAD + 2 Fe2+ + 2 H+  (cytosol)

5. Iron (Fe+2) transport out via proton antiport (periplasm)
   Fe2+ [cytosol] + H+ [periplasm] -> H+ [cytosol] + Fe2+ [periplasm]
   Genes: WP_038046125.1

6. Iron (II) transport via ABC system (periplasm)
   ATP [cytosol] + H2O [cytosol] + Fe2+ [periplasm] -> ADP [cytosol] + Fe2+ [cytosol] + H+ [cytosol] + Phosphate [cytosol]
   Genes: WP_038046442.1 or WP_038049027.1

7. Iron (+2) transport in via permease (no H+)
   Fe2+ [periplasm] -> Fe2+ [cytosol]
   Genes: WP_038048664.1

8. Enterochelin transport (secretion periplasm)
   Enterochelin [periplasm] + H+ [periplasm] -> H+ [cytosol] + Enterochelin [extracellular space]

9. Hydrogen sulfide oxidation
   Hydrogen sulfide + 2 O2 -> 2 H+ + Sulfate  (cytosol)

10. Mercury (Hg+2) ABC transporter (periplasm)
   ATP [cytosol] + H2O [cytosol] + Hg2+ [cytosol] -> ADP [cytosol] + H+ [cytosol] + Phosphate [cytosol] + Hg2+ [periplasm]
   Genes: WP_038046025.1

11. Mercury (Hg+2) transport out via proton antiport (periplasm)
   Hg2+ [cytosol] + H+ [periplasm] -> H+ [cytosol] + Hg2+ [periplasm]
   Genes: WP_038046125.1

12. Magnesium (Mg+2) transport in/out via proton antiport (periplasm)
   2 H+ [cytosol] + Magnesium [periplasm] <-> Magnesium [cytosol] + 2 H+ [periplasm]

13. Magnesium (Mg+2) ABC transporter (ubtake, periplasm), EC 3.6.3.2
   ATP [cytosol] + H2O [cytosol] + Magnesium [periplasm] -> ADP [cytosol] + H+ [cytosol] + Magnesium [cytosol] + Phosphate [cytosol]
   Genes: WP_038049390.1

14. Sodium proton antiporter (H:NA is 2) (periplasm)
   Sodium [cytosol] + 2 H+ [periplasm] -> 2 H+ [cytosol] + Sodium [periplasm]
   Genes: WP_038046026.1

15. Sodium transport out via proton antiport (cytoplasm to periplasm)
   Sodium [cytosol] + H+ [periplasm] -> H+ [cytosol] + Sodium [periplasm]
   Genes: WP_038045427.1

16. Ammonia reversible transport (periplasm)
   Ammonium [periplasm] <-> Ammonium [cytosol]
   Genes: none (spontaneous)

17. Phosphate reversible transport via symport (periplasm)
   H+ [periplasm] + Phosphate [periplasm] <-> H+ [cytosol] + Phosphate [cytosol]

18. Cadmium (Cd+2) ABC transporter (periplasm), EC 3.6.3.46
   ATP [cytosol] + Cadmium [cytosol] + H2O [cytosol] -> ADP [cytosol] + H+ [cytosol] + Phosphate [cytosol] + Cadmium [periplasm]
   Genes: WP_038046025.1

19. Cadmium (+2) transport in via permease (no H+)
   Cadmium [periplasm] -> Cadmium [cytosol]
   Genes: WP_038048664.1

20. Cadmium (Cd+2) transport out via proton antiport (periplasm)
   Cadmium [cytosol] + H+ [periplasm] -> H+ [cytosol] + Cadmium [periplasm]
   Genes: WP_038046125.1

21. Cobalt (Co+2) ABC transporter (periplasm)
   ATP [cytosol] + Co2+ [cytosol] + H2O [cytosol] -> ADP [cytosol] + H+ [cytosol] + Phosphate [cytosol] + Co2+ [periplasm]
   Genes: WP_038046025.1

22. Cobalt transport in via permease (no H+)
   Co2+ [periplasm] -> Co2+ [cytosol]
   Genes: WP_038048664.1

23. Cobalt (Co+2) transport out via proton antiport (periplasm)
   Co2+ [cytosol] + H+ [periplasm] -> H+ [cytosol] + Co2+ [periplasm]
   Genes: WP_038046125.1

24. Copper (Cu+2) ABC transporter (periplasm), EC 3.6.3.4
   ATP [cytosol] + Cu2+ [cytosol] + H2O [cytosol] -> ADP [cytosol] + H+ [cytosol] + Phosphate [cytosol] + Cu2+ [periplasm]
   Genes: WP_038046025.1 or WP_038049165.1

25. Copper transport in via permease (no H+)
   Cu2+ [periplasm] -> Cu2+ [cytosol]
   Genes: WP_038048664.1

26. Potassium transport in via proton symport (periplasm)
   H+ [periplasm] + Potassium [periplasm] -> H+ [cytosol] + Potassium [cytosol]
   Genes: WP_038046989.1

27. Potassium transport out via proton antiport (periplasm)
   Potassium [cytosol] + H+ [periplasm] -> H+ [cytosol] + Potassium [periplasm]
   Genes: WP_038049364.1

28. Manganese (Mn+2) transport out via proton antiport (periplasm)
   Mn2+ [cytosol] + H+ [periplasm] -> H+ [cytosol] + Mn2+ [periplasm]
   Genes: WP_038046125.1

29. Manganese transport in via permease (no H+)
   Mn2+ [periplasm] -> Mn2+ [cytosol]
   Genes: WP_038048664.1

30. Nickle (Ni+2) ABC transporter (periplasm), EC 3.6.3.24
   ATP [cytosol] + H2O [cytosol] + Nickel [cytosol] -> ADP [cytosol] + H+ [cytosol] + Phosphate [cytosol] + Nickel [periplasm]
   Genes: WP_038046025.1

31. Nickel (+2) transport in via permease (no H+)
   Nickel [periplasm] -> Nickel [cytosol]

32. Nickle (Ni+2) transport out via proton antiport (periplasm)
   Nickel [cytosol] + H+ [periplasm] -> H+ [cytosol] + Nickel [periplasm]
   Genes: WP_038046125.1

33. Zinc (Zn+2) ABC transporter, efflux (periplasm), EC 3.6.3.5
   ATP [cytosol] + H2O [cytosol] + Zinc [cytosol] -> ADP [cytosol] + H+ [cytosol] + Phosphate [cytosol] + Zinc [periplasm]
   Genes: WP_038046025.1

34. Zinc transport in via permease (no H+)
   Zinc [periplasm] -> Zinc [cytosol]
   Genes: WP_038048664.1

35. Zinc (Zn+2) transport out via proton antiport (periplasm)
   Zinc [cytosol] + H+ [periplasm] -> H+ [cytosol] + Zinc [periplasm]
   Genes: WP_038046125.1

36. Zinc (Zn+2) transport via ABC system (periplasm), EC 3.6.3.5
   ATP [cytosol] + H2O [cytosol] + Zinc [periplasm] -> ADP [cytosol] + H+ [cytosol] + Phosphate [cytosol] + Zinc [cytosol]
   Genes: WP_038045761.1 and WP_038045763.1 and WP_038046498.1

Genes: WP_038046206.1, WP_038046025.1, WP_038046125.1, WP_038048664.1, WP_081914473.1, WP_038049165.1, WP_038046442.1, WP_038049027.1, WP_038046989.1, WP_038049364.1, WP_038049390.1, WP_038046026.1, WP_038045427.1, WP_038045761.1, WP_038045763.1, WP_038046498.1

Subsystem: Inorganic Ion Transport and Metabolism